# Pavir.1NG010700 targets (part 8 of 12)

Organism: Panicum virgatum
Source: PlantRegMap

Genes with the motif in their promoter, continued:
Pavir.7NG363400 Pavir.3KG233800 Pavir.2NG475700 Pavir.3KG564600 Pavir.9NG580400 Pavir.9KG643000 Pavir.9NG514100 Pavir.8KG085900 Pavir.J336200 Pavir.J107600 Pavir.J281000 Pavir.5NG357300 Pavir.5KG567400 Pavir.9KG281200 Pavir.3NG023800 Pavir.1NG425700 Pavir.7NG187500 Pavir.5KG532600 Pavir.5KG651000 Pavir.5NG133600 Pavir.5KG627500 Pavir.5NG028800 Pavir.6KG006200 Pavir.5KG776300 Pavir.J128100
Pavir.2KG529800 Pavir.2KG572400 Pavir.9KG511700 Pavir.5KG430600 Pavir.5NG048400 Pavir.5KG462400 Pavir.5NG102700 Pavir.6NG104900 Pavir.3KG038800 Pavir.5KG624900 Pavir.6NG271300 Pavir.5KG529100 Pavir.1KG320500 Pavir.1NG070100 Pavir.J506500 Pavir.5NG453500 Pavir.6KG415200 Pavir.3KG237900 Pavir.3KG224000 Pavir.2KG034300 Pavir.1KG298500 Pavir.6KG236300 Pavir.4NG293200 Pavir.4NG288900 Pavir.1KG211900
Pavir.6KG303300 Pavir.3KG357100 Pavir.4KG248400 Pavir.3KG297000 Pavir.1KG326800 Pavir.5KG778000 Pavir.5KG047200 Pavir.2NG619100 Pavir.4NG123900 Pavir.2NG025800 Pavir.7KG133300 Pavir.1NG100000 Pavir.6KG065500 Pavir.2KG094200 Pavir.5NG536900 Pavir.2KG405300 Pavir.9NG632500 Pavir.4NG284800 Pavir.7KG309700 Pavir.J408700 Pavir.2NG202300 Pavir.5NG155400 Pavir.1NG011400 Pavir.6NG006100 Pavir.4NG005100
Pavir.J167200 Pavir.5KG575900 Pavir.9NG240400 Pavir.1NG548100 Pavir.9NG335100 Pavir.3KG534800 Pavir.5NG490400 Pavir.5KG228800 Pavir.8NG281900 Pavir.5NG176900 Pavir.5KG327600 Pavir.9KG614600 Pavir.5NG389200 Pavir.9NG254300 Pavir.1KG311800 Pavir.7NG414900 Pavir.7NG257100 Pavir.2KG558700 Pavir.J710100 Pavir.1NG129600 Pavir.3KG575600 Pavir.5KG728900 Pavir.1KG134000 Pavir.J270800 Pavir.8NG078400
Pavir.5NG314800 Pavir.9NG689000 Pavir.5NG112700 Pavir.1KG350100 Pavir.1KG557400 Pavir.9KG518900 Pavir.3NG151800 Pavir.9NG616100 Pavir.5KG630100 Pavir.8KG240400 Pavir.8KG200100 Pavir.5KG416700 Pavir.7NG294900 Pavir.1NG024500 Pavir.J584600 Pavir.1KG090800 Pavir.1KG315600 Pavir.1NG371000 Pavir.1NG400000 Pavir.6NG225200 Pavir.4KG283000 Pavir.1NG471400 Pavir.3NG176800 Pavir.4NG037800 Pavir.9KG430500
Pavir.1KG348600 Pavir.5KG169200 Pavir.4KG004100 Pavir.6KG093500 Pavir.6KG238700 Pavir.7KG024500 Pavir.5KG398000 Pavir.J449100 Pavir.3KG029200 Pavir.1KG236100 Pavir.9KG604900 Pavir.2NG043900 Pavir.3NG044100 Pavir.9NG057500 Pavir.5NG285600 Pavir.2KG181000 Pavir.3NG084000 Pavir.4NG327800 Pavir.9KG024800 Pavir.2KG441000 Pavir.1KG336800 Pavir.5NG587300 Pavir.4KG205200 Pavir.9KG113000 Pavir.6NG298800
Pavir.5KG366400 Pavir.8NG219900 Pavir.1NG018200 Pavir.9KG278100 Pavir.3KG177000 Pavir.J558800 Pavir.6KG408800 Pavir.3KG035300 Pavir.3KG349700 Pavir.9KG478300 Pavir.4KG207400 Pavir.4KG376900 Pavir.9KG625300 Pavir.8NG008700 Pavir.7NG143200 Pavir.5KG272800 Pavir.9KG431200 Pavir.2KG418800 Pavir.5KG113100 Pavir.3KG498200 Pavir.7NG307900 Pavir.2NG220800 Pavir.J132300 Pavir.6NG349200 Pavir.4NG262000
Pavir.8NG199100 Pavir.9KG521800 Pavir.6NG129200 Pavir.9KG007600 Pavir.3KG365300 Pavir.5KG091100 Pavir.4KG017700 Pavir.8KG198000 Pavir.3NG004400 Pavir.J564400 Pavir.9NG419300 Pavir.2NG614500 Pavir.3KG076400 Pavir.5NG056300 Pavir.5NG523100 Pavir.5KG680600 Pavir.J635300 Pavir.9KG238300 Pavir.5KG121400 Pavir.6KG366800 Pavir.5KG458600 Pavir.4KG224700 Pavir.4KG135100 Pavir.5NG428600 Pavir.9NG349500
Pavir.1KG528400 Pavir.7KG396400 Pavir.2KG329700 Pavir.3KG464800 Pavir.7NG019200 Pavir.7NG434400 Pavir.9NG692700 Pavir.J484700 Pavir.J424500 Pavir.J341500 Pavir.7KG362800 Pavir.6KG250000 Pavir.8KG233400 Pavir.8NG262100 Pavir.9KG612600 Pavir.2KG351700 Pavir.3KG419800 Pavir.2NG471300 Pavir.5KG313500 Pavir.3NG135700 Pavir.9NG652900 Pavir.9KG325500 Pavir.9KG068000 Pavir.4NG308800 Pavir.8KG192000
Pavir.8NG105400 Pavir.1KG171000 Pavir.1NG213400 Pavir.1NG267200 Pavir.7NG000500 Pavir.2NG376700 Pavir.9NG539600 Pavir.9KG404700 Pavir.9NG014400 Pavir.6NG332800 Pavir.J716500 Pavir.1KG532700 Pavir.J546300 Pavir.9NG558600 Pavir.5NG606000 Pavir.9NG759500 Pavir.6NG109200 Pavir.1NG076700 Pavir.7NG351600 Pavir.5NG535200 Pavir.1NG188100 Pavir.2NG141700 Pavir.J630400 Pavir.2KG268800 Pavir.5KG692600
Pavir.5NG094100 Pavir.7NG020200 Pavir.9NG557800 Pavir.6NG189700 Pavir.3KG097000 Pavir.5KG355300 Pavir.1NG516200 Pavir.2NG336000 Pavir.J387000 Pavir.9NG791000 Pavir.8KG354300 Pavir.9KG613200 Pavir.J186300 Pavir.7KG236100 Pavir.5NG423800 Pavir.1NG186400 Pavir.2KG515900 Pavir.5KG689700 Pavir.4NG163400 Pavir.6KG417100 Pavir.1NG104600 Pavir.2NG385300 Pavir.2NG225900 Pavir.4NG022300 Pavir.5KG262800
Pavir.2KG491400 Pavir.2NG506200 Pavir.6NG365500 Pavir.9NG530500 Pavir.2KG537600 Pavir.J281300 Pavir.8NG182800 Pavir.5KG284100 Pavir.J622300 Pavir.7NG373200 Pavir.3NG223700 Pavir.9NG569400 Pavir.9NG532400 Pavir.9NG271600 Pavir.5KG153700 Pavir.6KG004900 Pavir.2KG279700 Pavir.2NG108900 Pavir.2NG136200 Pavir.J087500 Pavir.7NG415300 Pavir.6KG344100 Pavir.9KG428000 Pavir.9NG593000 Pavir.2KG593900
Pavir.6KG037500 Pavir.9KG139300 Pavir.5NG567900 Pavir.9KG199000 Pavir.4NG253500 Pavir.1KG287800 Pavir.1NG510500 Pavir.8NG155900 Pavir.5KG323700 Pavir.2NG631200 Pavir.1NG446300 Pavir.3KG111100 Pavir.5NG522300 Pavir.2NG009200 Pavir.1KG239200 Pavir.1NG529400 Pavir.4NG221700 Pavir.1NG066500 Pavir.6KG052900 Pavir.4KG302700 Pavir.3NG219200 Pavir.6KG070200 Pavir.6KG285600 Pavir.8KG312000 Pavir.J576700
Pavir.J320500 Pavir.8KG241200 Pavir.4NG215300 Pavir.5NG606100 Pavir.5KG091600 Pavir.9KG575900 Pavir.8KG027900 Pavir.4NG031000 Pavir.5NG013500 Pavir.8KG057000 Pavir.9KG079400 Pavir.6NG139000 Pavir.8KG296200 Pavir.4NG203700 Pavir.2KG482200 Pavir.1NG506300 Pavir.7NG260900 Pavir.1KG031900 Pavir.1NG554400 Pavir.5KG301700 Pavir.9KG540200 Pavir.5KG500800 Pavir.8NG110600 Pavir.3KG429100 Pavir.6KG296900
Pavir.1KG555500 Pavir.2NG330400 Pavir.9NG701200 Pavir.5KG668800 Pavir.6KG127900 Pavir.9NG721900 Pavir.3NG219600 Pavir.1NG197600 Pavir.J181100 Pavir.6NG311700 Pavir.5NG050700 Pavir.4KG279500 Pavir.3KG414000 Pavir.2KG214100 Pavir.1KG499600 Pavir.8NG147100 Pavir.J296400 Pavir.3KG265400 Pavir.1KG369500 Pavir.5NG571500 Pavir.J501400 Pavir.3NG061500 Pavir.J137400 Pavir.9NG359100 Pavir.9NG707800
Pavir.5NG222600 Pavir.5KG487100 Pavir.1KG435400 Pavir.4NG171200 Pavir.5KG774000 Pavir.8NG127000 Pavir.8NG175800 Pavir.9KG120900 Pavir.6NG001400 Pavir.2NG411900 Pavir.4NG279300 Pavir.9NG298700 Pavir.5KG403000 Pavir.5KG032800 Pavir.4KG305200 Pavir.7NG305900 Pavir.8NG111800 Pavir.1NG415200 Pavir.6NG349400 Pavir.2KG583900 Pavir.5KG704000 Pavir.2KG122600 Pavir.7KG079800 Pavir.5NG375900 Pavir.J768400
Pavir.9NG212900 Pavir.6NG073700 Pavir.4NG202300 Pavir.7NG266800 Pavir.5KG438800 Pavir.3KG108000 Pavir.1KG453400 Pavir.9KG226800 Pavir.4KG135800 Pavir.6NG008600 Pavir.5KG568100 Pavir.6KG061000 Pavir.5NG344300 Pavir.4NG011700 Pavir.4KG050000 Pavir.1KG543300 Pavir.3KG575500 Pavir.5KG676000 Pavir.3KG441500 Pavir.3KG549100 Pavir.7KG406000 Pavir.1NG384500 Pavir.3NG112800 Pavir.9NG357500 Pavir.3KG038000
Pavir.9NG296000 Pavir.2KG506700 Pavir.J236700 Pavir.5NG144800 Pavir.1KG176400 Pavir.5KG601200 Pavir.5NG384100 Pavir.3KG099700 Pavir.9KG573200 Pavir.5NG081500 Pavir.6KG023000 Pavir.9NG738000 Pavir.J441500 Pavir.6NG055700 Pavir.7NG259500 Pavir.7KG304500 Pavir.3KG027900 Pavir.2KG458600 Pavir.5NG618800 Pavir.6NG164800 Pavir.1NG005700 Pavir.6KG385600 Pavir.5KG707400 Pavir.7NG356700 Pavir.1KG461100
Pavir.1KG486100 Pavir.5KG355400 Pavir.8KG300400 Pavir.4NG077500 Pavir.2KG399400 Pavir.1NG083600 Pavir.8KG363200 Pavir.2NG565500 Pavir.J666100 Pavir.8KG224800 Pavir.9KG388400 Pavir.2NG473700 Pavir.3KG150500 Pavir.2KG157900 Pavir.6NG251200 Pavir.9NG705300 Pavir.7NG429700 Pavir.9KG527000 Pavir.9NG835200 Pavir.5NG454700 Pavir.J083300 Pavir.1KG214900 Pavir.9KG238500 Pavir.1NG273400 Pavir.5KG312000
Pavir.J342800 Pavir.6KG210200 Pavir.J379900 Pavir.7KG140200 Pavir.9NG310100 Pavir.3NG235500 Pavir.3KG375100 Pavir.3KG414300 Pavir.9KG038200 Pavir.3NG133400 Pavir.9NG373200 Pavir.1NG372500 Pavir.3NG067300 Pavir.6NG206800 Pavir.2NG554200 Pavir.5NG592200 Pavir.2NG201600 Pavir.9NG542100 Pavir.2KG061800 Pavir.2KG039000 Pavir.5KG761200 Pavir.1NG001500 Pavir.6KG148400 Pavir.6NG092100 Pavir.6KG233400
Pavir.J619700 Pavir.1KG235400 Pavir.9NG458500 Pavir.6NG163300 Pavir.9NG832200 Pavir.1KG545400 Pavir.5KG654100 Pavir.9KG150200 Pavir.3KG574600 Pavir.6NG042900 Pavir.3NG066900 Pavir.8NG339000 Pavir.4KG106600 Pavir.2NG444500 Pavir.5NG316400 Pavir.4NG037000 Pavir.9KG029700 Pavir.5KG676600 Pavir.5NG376100 Pavir.5NG506500 Pavir.5KG670800 Pavir.6NG232700 Pavir.3NG042900 Pavir.5KG417300 Pavir.1NG080800
Pavir.8NG115600 Pavir.4NG293600 Pavir.7NG000400 Pavir.5NG246400 Pavir.9KG397800 Pavir.4NG065600 Pavir.2NG573600 Pavir.5NG169500 Pavir.9KG511800 Pavir.5KG599600 Pavir.5KG634300 Pavir.1KG507700 Pavir.9KG326600 Pavir.5KG142000 Pavir.5KG614900 Pavir.9KG039400 Pavir.1NG259200 Pavir.1KG334700 Pavir.2NG247200 Pavir.8NG212800 Pavir.2NG058000 Pavir.9NG757500 Pavir.5KG063600 Pavir.9KG635700 Pavir.2KG174200
Pavir.1NG223000 Pavir.4NG039400 Pavir.3KG055300 Pavir.2KG388500 Pavir.6KG376800 Pavir.8NG118800 Pavir.3KG266800 Pavir.1NG285100 Pavir.4KG064300 Pavir.J164000 Pavir.5KG274600 Pavir.2KG075400 Pavir.4KG056800 Pavir.4NG333000 Pavir.9KG496600 Pavir.4KG405900 Pavir.1NG001000 Pavir.2NG526900 Pavir.4NG231300 Pavir.5NG586200 Pavir.8KG212100 Pavir.5KG556400 Pavir.1NG154800 Pavir.5NG160600 Pavir.4NG303300
Pavir.J006100 Pavir.8NG060300 Pavir.3KG167500 Pavir.2NG493000 Pavir.9NG409100 Pavir.J595600 Pavir.J605000 Pavir.5KG573700 Pavir.3KG202100 Pavir.J700100 Pavir.6KG217400 Pavir.4KG019400 Pavir.9NG229800 Pavir.9KG616700 Pavir.5KG588100 Pavir.2NG111900 Pavir.1NG438800 Pavir.5KG669400 Pavir.J043600 Pavir.1KG550400 Pavir.3KG325300 Pavir.2KG083700 Pavir.8KG010000 Pavir.5NG339600 Pavir.1KG500100
Pavir.8KG106300 Pavir.9KG514500 Pavir.4NG020400 Pavir.2NG092000 Pavir.5NG526500 Pavir.7KG032900 Pavir.8KG116800 Pavir.2NG231800 Pavir.9KG205900 Pavir.J675400 Pavir.2KG416900 Pavir.2NG056600 Pavir.2KG560200 Pavir.4KG298000 Pavir.J780000 Pavir.J212700 Pavir.1NG136000 Pavir.3NG077200 Pavir.J390800 Pavir.5NG098500 Pavir.9NG109500 Pavir.1NG473900 Pavir.J165800 Pavir.4NG052500 Pavir.8NG131900
Pavir.3KG514500 Pavir.9NG027900 Pavir.5NG183500 Pavir.3KG241300 Pavir.3NG201200 Pavir.2KG351100 Pavir.5NG597300 Pavir.7NG368000 Pavir.6KG183100 Pavir.2KG327100 Pavir.2KG424100 Pavir.1KG344600 Pavir.7NG278600 Pavir.7KG109800 Pavir.9NG009100 Pavir.2KG022600 Pavir.9KG347200 Pavir.J172300 Pavir.9KG135300 Pavir.5NG568500 Pavir.5NG244600 Pavir.2KG247400 Pavir.5KG338800 Pavir.1NG243000 Pavir.7NG163300
Pavir.5NG481300 Pavir.9KG015700 Pavir.2NG077300 Pavir.2NG367400 Pavir.3KG245400 Pavir.9NG484600 Pavir.3NG307600 Pavir.1NG171100 Pavir.3NG111400 Pavir.8KG239600 Pavir.6KG363800 Pavir.1NG037700 Pavir.8NG276500 Pavir.3KG514700 Pavir.6KG176800 Pavir.3NG189200 Pavir.J144800 Pavir.J395100 Pavir.4NG042600 Pavir.4NG280000 Pavir.3KG113600 Pavir.7NG406700 Pavir.1KG208500 Pavir.1NG011900 Pavir.7KG051300
Pavir.2KG172200 Pavir.5NG502200 Pavir.8NG332600 Pavir.5KG549900 Pavir.5KG046900 Pavir.3KG396200 Pavir.3KG049300 Pavir.5NG312200 Pavir.4NG060700 Pavir.5KG509500 Pavir.5KG325200 Pavir.7NG178000 Pavir.4NG337400 Pavir.1KG546800 Pavir.5KG373600 Pavir.1KG496200 Pavir.3NG263900 Pavir.6KG192800 Pavir.8KG392300 Pavir.9NG759100 Pavir.9KG377100 Pavir.2KG003200 Pavir.5NG157400 Pavir.3KG291600 Pavir.5NG481800
Pavir.6NG075400 Pavir.3KG541700 Pavir.9KG195300 Pavir.5KG372800 Pavir.4NG007000 Pavir.2KG342100 Pavir.2NG434800 Pavir.4KG328500 Pavir.5NG541800 Pavir.7KG398500 Pavir.J215500 Pavir.8NG281000 Pavir.2NG314400 Pavir.5NG370600 Pavir.1NG160600 Pavir.2NG019000 Pavir.2KG591000 Pavir.5KG363000 Pavir.6NG086600 Pavir.9NG372000 Pavir.9NG787700 Pavir.3KG493700 Pavir.6KG399600 Pavir.1NG459100 Pavir.1NG000300
Pavir.8NG019000 Pavir.J224900 Pavir.J616900 Pavir.7KG144100 Pavir.3NG280200 Pavir.9NG651700 Pavir.9NG540200 Pavir.8KG214600 Pavir.9NG253200 Pavir.9KG211000 Pavir.7NG197400 Pavir.8NG261300 Pavir.4KG094500 Pavir.8NG150500 Pavir.8NG011700 Pavir.2KG435400 Pavir.5KG196300 Pavir.9KG648300 Pavir.5NG645800 Pavir.9KG355100 Pavir.J718500 Pavir.9NG502900 Pavir.1KG392000 Pavir.6NG334600 Pavir.4KG258300
Pavir.9KG434000 Pavir.J609900 Pavir.7NG189600 Pavir.2NG553800 Pavir.4KG196400 Pavir.9NG360600 Pavir.9NG849600 Pavir.9NG562600 Pavir.1NG373500 Pavir.4KG094900 Pavir.4NG126600 Pavir.6KG416000 Pavir.5NG443100 Pavir.6NG316400 Pavir.1KG343500 Pavir.1NG404600 Pavir.J274300 Pavir.1KG516500 Pavir.3KG011500 Pavir.4KG232500 Pavir.3KG095400 Pavir.2KG180800 Pavir.5NG494000 Pavir.5NG241300 Pavir.9NG555500
Pavir.6KG270400 Pavir.4KG132500 Pavir.1KG349100 Pavir.2NG460300 Pavir.5NG093100 Pavir.J293000 Pavir.7KG173500 Pavir.3NG077500 Pavir.1NG108600 Pavir.2NG145400 Pavir.5NG311900 Pavir.8NG268800 Pavir.1KG511300 Pavir.J211400 Pavir.7NG188200 Pavir.3NG067200 Pavir.3KG404000 Pavir.3KG445300 Pavir.3KG390800 Pavir.6KG115800 Pavir.1KG537400 Pavir.7NG383700 Pavir.3NG115400 Pavir.9KG577300 Pavir.4NG231600
Pavir.4NG295500 Pavir.8KG154100 Pavir.1NG202400 Pavir.J782400 Pavir.2KG069200 Pavir.9NG125500 Pavir.1NG294900 Pavir.4NG156700 Pavir.2KG376900 Pavir.1KG091700 Pavir.2NG049200 Pavir.7NG202800 Pavir.8KG191900 Pavir.2NG475100 Pavir.6NG160400 Pavir.9NG636800 Pavir.2NG094000 Pavir.J404100 Pavir.4KG010900 Pavir.9NG346700 Pavir.1KG158500 Pavir.2KG424800 Pavir.3KG516600 Pavir.7KG184700 Pavir.4KG178700
Pavir.8NG192900 Pavir.9NG268200 Pavir.5KG687600 Pavir.8KG216500 Pavir.6NG081800 Pavir.5NG083500 Pavir.6KG015400 Pavir.3NG236300 Pavir.J485700 Pavir.5KG583900 Pavir.4KG369800 Pavir.5KG491300 Pavir.6KG364400 Pavir.9KG220300 Pavir.4NG320900 Pavir.1KG190000 Pavir.5KG601100 Pavir.5KG355600 Pavir.8NG187700 Pavir.5NG612400 Pavir.3NG059000 Pavir.5KG145400 Pavir.7NG019800 Pavir.5NG595400 Pavir.2KG156700
Pavir.7KG391000 Pavir.1NG258600 Pavir.9KG334800 Pavir.6KG398700 Pavir.1NG562800 Pavir.9NG226500 Pavir.2NG045200 Pavir.1KG435100 Pavir.1KG144800 Pavir.7KG183500 Pavir.2KG427100 Pavir.4NG300900 Pavir.5KG741000 Pavir.2NG625900 Pavir.7KG313500 Pavir.4KG021700 Pavir.2NG002000 Pavir.6KG195600 Pavir.5NG129400 Pavir.9NG795700 Pavir.2KG117000 Pavir.6NG119100 Pavir.2NG427500 Pavir.8KG328400 Pavir.3KG241600
Pavir.3NG158400 Pavir.7KG403800 Pavir.5KG520000 Pavir.2NG500500 Pavir.1NG114300 Pavir.3NG049400 Pavir.3KG219100 Pavir.7KG247800 Pavir.1NG146200 Pavir.1NG563800 Pavir.8KG001300 Pavir.9KG117000 Pavir.7NG333100 Pavir.7NG080700 Pavir.2KG012900 Pavir.1KG281500 Pavir.9NG718300 Pavir.2KG492100 Pavir.2KG311600 Pavir.J263600 Pavir.6NG316900 Pavir.2NG614800 Pavir.2NG020200 Pavir.6NG076500 Pavir.5KG501800
Pavir.9NG787300 Pavir.9NG616700 Pavir.4NG053900 Pavir.1NG377200 Pavir.9NG233400 Pavir.5KG600400 Pavir.5KG356000 Pavir.6NG071500 Pavir.7NG024500 Pavir.J279700 Pavir.2NG319200 Pavir.8KG351400 Pavir.1KG492400 Pavir.5NG297700 Pavir.5KG580900 Pavir.5NG583200 Pavir.3NG047200 Pavir.1KG546100 Pavir.3NG093500 Pavir.J750400 Pavir.9KG608900 Pavir.6NG005800 Pavir.3NG214500 Pavir.8NG216000 Pavir.9NG408300
Pavir.J427500 Pavir.2KG055000 Pavir.9NG103300 Pavir.2NG362600 Pavir.1KG322400 Pavir.7NG344200 Pavir.5NG263600 Pavir.1NG498200 Pavir.6KG201800 Pavir.7NG206000 Pavir.5NG092900 Pavir.5KG097300 Pavir.9NG083700 Pavir.1KG243000 Pavir.5KG442500 Pavir.3KG034900 Pavir.6KG021600 Pavir.7NG380000 Pavir.9NG741300 Pavir.7KG366400 Pavir.7NG010100 Pavir.1NG395200 Pavir.5NG502800 Pavir.8KG052800 Pavir.5KG154000
Pavir.J504900 Pavir.J275900 Pavir.1NG441200 Pavir.5NG215100 Pavir.6NG164500 Pavir.J448200 Pavir.8KG128900 Pavir.1KG151700 Pavir.4NG304900 Pavir.9NG619500 Pavir.9NG143900 Pavir.3NG275200 Pavir.7NG150200 Pavir.5KG241200 Pavir.3KG149300 Pavir.2KG064000 Pavir.2KG364500 Pavir.9KG214200 Pavir.2NG504800 Pavir.9NG478700 Pavir.1KG556500 Pavir.3KG119800 Pavir.7NG108700 Pavir.3KG140100 Pavir.5KG378200
Pavir.5KG175800 Pavir.5NG597900 Pavir.8NG218400 Pavir.4NG133200 Pavir.4NG326200 Pavir.9NG294400 Pavir.9NG810300 Pavir.4NG265200 Pavir.9NG696200 Pavir.7KG007800 Pavir.9KG468100 Pavir.9KG369300 Pavir.9NG753700 Pavir.J193500 Pavir.4NG326100 Pavir.8KG138700 Pavir.3KG175400 Pavir.J557700 Pavir.1KG273200 Pavir.9KG203700 Pavir.1KG413300 Pavir.8NG304300 Pavir.1NG008600 Pavir.9NG195300 Pavir.5NG605400
Pavir.3KG339600 Pavir.1NG072600 Pavir.J050000 Pavir.8NG171000 Pavir.9NG461400 Pavir.3NG259700 Pavir.2KG213600 Pavir.8NG337600 Pavir.9KG275000 Pavir.J404000 Pavir.5KG643600 Pavir.J626600 Pavir.7NG285600 Pavir.7KG233600 Pavir.6NG232000 Pavir.2KG456600 Pavir.3KG270300 Pavir.3KG043600 Pavir.2NG010100 Pavir.6KG072100 Pavir.2NG598600 Pavir.7NG435600 Pavir.3KG061100 Pavir.J785200 Pavir.7KG423000
Pavir.8KG055000 Pavir.9NG010600 Pavir.1NG559800 Pavir.9NG049100 Pavir.4NG135900 Pavir.J435000 Pavir.5KG571300 Pavir.5NG644900 Pavir.J229800 Pavir.3NG274100 Pavir.2NG283200 Pavir.9NG000700 Pavir.8KG111300 Pavir.5KG594600 Pavir.9KG043700 Pavir.2NG028500 Pavir.J667600 Pavir.7NG268000 Pavir.5NG584100 Pavir.9KG425100 Pavir.3NG078000 Pavir.8KG232000 Pavir.2NG388900 Pavir.9NG378100 Pavir.7NG324300
Pavir.5KG648900 Pavir.9NG270600 Pavir.8NG304200 Pavir.5KG515000 Pavir.1KG552200 Pavir.6KG355200 Pavir.4KG070100 Pavir.3KG536900 Pavir.5NG012800 Pavir.9KG391800 Pavir.2NG270400 Pavir.J541800 Pavir.6KG384000 Pavir.7KG103000 Pavir.7NG254400 Pavir.6KG053000 Pavir.8KG326400 Pavir.7NG405100 Pavir.1NG553300 Pavir.5KG657600 Pavir.1KG070500 Pavir.9KG367200 Pavir.5NG272400 Pavir.3NG306300 Pavir.5NG481600
Pavir.7NG142200 Pavir.2NG060400 Pavir.5KG358800 Pavir.4KG296200 Pavir.5KG011500 Pavir.2KG386200 Pavir.7KG315000 Pavir.7NG005400 Pavir.9KG348800 Pavir.J254500 Pavir.5NG449900 Pavir.J601600 Pavir.9NG427100 Pavir.5NG235500 Pavir.1KG042200 Pavir.4KG326100 Pavir.2NG396500 Pavir.8KG048300 Pavir.5KG311800 Pavir.5NG595200 Pavir.J016000 Pavir.2KG217700 Pavir.3KG575000 Pavir.4NG067300 Pavir.9NG476800
Pavir.2NG378400 Pavir.J111700 Pavir.1KG138600 Pavir.9KG639000 Pavir.3KG551700 Pavir.2KG125600 Pavir.5NG096800 Pavir.5KG599100 Pavir.4KG264600 Pavir.4KG237300 Pavir.6KG374500 Pavir.5NG356800 Pavir.8NG170400 Pavir.2KG494500 Pavir.8NG034100 Pavir.3KG214000 Pavir.9KG070600 Pavir.J056000 Pavir.J048600 Pavir.7KG411600 Pavir.5KG591300 Pavir.2KG157500 Pavir.J719900 Pavir.9NG490200 Pavir.6NG285400
Pavir.J767500 Pavir.J337600 Pavir.J617400 Pavir.1NG362800 Pavir.3NG082300 Pavir.8NG337700 Pavir.J575100 Pavir.2NG337700 Pavir.9KG061400 Pavir.3NG194700 Pavir.6KG237200 Pavir.7NG291000 Pavir.4KG306400 Pavir.5NG278700 Pavir.4KG115200 Pavir.9KG290700 Pavir.8KG309900 Pavir.8NG186800 Pavir.5NG218100 Pavir.9NG138100 Pavir.2NG606900 Pavir.1KG051900 Pavir.7NG430600 Pavir.3NG065500 Pavir.6NG154000
Pavir.2NG510100 Pavir.7KG004000 Pavir.9NG156400 Pavir.3KG436400 Pavir.6KG362900 Pavir.J333800 Pavir.9KG154200 Pavir.1KG415200 Pavir.3NG208800 Pavir.6KG275000 Pavir.6KG149200 Pavir.9KG251800 Pavir.9KG317700 Pavir.6NG119700 Pavir.8KG178600 Pavir.1NG007900 Pavir.9KG046900 Pavir.5KG326800 Pavir.3NG145000 Pavir.2KG025600 Pavir.8KG111500 Pavir.3KG423500 Pavir.9KG197000 Pavir.1NG323100 Pavir.3NG109100
Pavir.4KG069000 Pavir.2NG376500 Pavir.4KG254700 Pavir.7KG324300 Pavir.2NG235300 Pavir.5KG103500 Pavir.9NG569100 Pavir.2NG124400 Pavir.7NG328100 Pavir.3KG519900 Pavir.4KG386900 Pavir.9KG638900 Pavir.3NG094700 Pavir.3NG222300 Pavir.5KG426100 Pavir.5NG295700 Pavir.5KG011400 Pavir.1KG307600 Pavir.2KG263200 Pavir.J087000 Pavir.4NG174100 Pavir.5NG601400 Pavir.9NG053200 Pavir.5NG647900 Pavir.5NG413000
Pavir.2KG436800 Pavir.7NG157700 Pavir.5NG157300 Pavir.5KG093500 Pavir.3KG039100 Pavir.3KG484300 Pavir.8KG162300 Pavir.9NG683100 Pavir.2KG506500 Pavir.7KG002500 Pavir.4NG017700 Pavir.6NG328200 Pavir.J026000 Pavir.1KG307300 Pavir.9KG494600 Pavir.6NG000700 Pavir.6NG010600 Pavir.5NG430700 Pavir.6KG006600 Pavir.9KG573600 Pavir.1KG291500 Pavir.5NG293100 Pavir.9KG011500 Pavir.9NG307700 Pavir.8NG287000
Pavir.6KG076300 Pavir.2KG282000 Pavir.2KG222400 Pavir.7NG141000 Pavir.J535600 Pavir.1NG443200 Pavir.2NG532400 Pavir.6NG103600 Pavir.9NG385700 Pavir.9KG233600 Pavir.5NG247900 Pavir.3KG211000 Pavir.1KG272200 Pavir.8NG209600 Pavir.4KG167300 Pavir.5KG243100 Pavir.5NG534800 Pavir.4NG050600 Pavir.4KG327900 Pavir.5NG029700 Pavir.9KG625900 Pavir.8KG104500 Pavir.6NG308600 Pavir.9NG509900 Pavir.2KG298400
Pavir.5NG642800 Pavir.6KG063200 Pavir.3KG305000 Pavir.8NG064300 Pavir.1KG335300 Pavir.7KG347800 Pavir.1KG435700 Pavir.2KG481400 Pavir.6NG028200 Pavir.3KG288700 Pavir.8NG094600 Pavir.5KG679500 Pavir.3NG266600 Pavir.7KG371500 Pavir.J557400 Pavir.3KG511900 Pavir.4NG171300 Pavir.9KG221800 Pavir.5KG186300 Pavir.2KG312300 Pavir.5KG726700 Pavir.4KG409400 Pavir.5NG280500 Pavir.8KG064100 Pavir.J278800
Pavir.7KG198700 Pavir.9KG246600 Pavir.9NG247400 Pavir.3NG089900 Pavir.4KG352900 Pavir.9NG643100 Pavir.5KG215900 Pavir.5KG377000 Pavir.9NG337700 Pavir.6KG405800 Pavir.7NG355200 Pavir.9NG321900 Pavir.9KG422700 Pavir.2NG081600 Pavir.9KG288800 Pavir.4NG317800 Pavir.3NG289900 Pavir.3NG202800 Pavir.3NG324100 Pavir.5KG277100 Pavir.4KG288300 Pavir.5KG338000 Pavir.3KG405900 Pavir.6NG071300 Pavir.2NG100200
Pavir.3NG096600 Pavir.6NG201500 Pavir.1KG541500 Pavir.9KG520800 Pavir.8KG082500 Pavir.4NG311200 Pavir.2NG276600 Pavir.4KG048900 Pavir.1NG221900 Pavir.1NG309000 Pavir.5KG205400 Pavir.3NG210300 Pavir.2KG205500 Pavir.5KG039000 Pavir.2NG204200 Pavir.7KG173800 Pavir.7KG154800 Pavir.9NG065700 Pavir.5KG273600 Pavir.5NG024500 Pavir.5NG020300 Pavir.5NG259300 Pavir.1NG225300 Pavir.3KG249300 Pavir.2NG045800
Pavir.6KG213800 Pavir.7NG080000 Pavir.5KG156100 Pavir.9KG173700 Pavir.7NG322600 Pavir.3NG085800 Pavir.7KG344500 Pavir.4NG098700 Pavir.9NG738400 Pavir.9NG666600 Pavir.J194600 Pavir.J378400 Pavir.8KG121700 Pavir.5NG409700 Pavir.7KG377300 Pavir.2NG309500 Pavir.2NG483700 Pavir.5KG368600 Pavir.J726000 Pavir.5NG123800 Pavir.9NG581100 Pavir.3KG553300 Pavir.5NG503000 Pavir.5KG101600 Pavir.J038200
Pavir.2KG433600 Pavir.9KG345300 Pavir.5KG032900 Pavir.7NG446500 Pavir.1KG020700 Pavir.1KG019100 Pavir.5NG006300 Pavir.9KG015000 Pavir.7NG128300 Pavir.8KG083700 Pavir.5KG109600 Pavir.9NG488100 Pavir.4NG099400 Pavir.9KG423000 Pavir.7NG133000 Pavir.2KG026400 Pavir.7NG126400 Pavir.9KG549600 Pavir.1KG024400 Pavir.6NG008700 Pavir.6KG402100 Pavir.1KG556700 Pavir.4KG279200 Pavir.J280200 Pavir.2KG365800
Pavir.3KG523400 Pavir.1KG316400 Pavir.3NG168300 Pavir.5KG147200 Pavir.2NG006900 Pavir.J756600 Pavir.4NG010200 Pavir.4KG341100 Pavir.6KG000800 Pavir.6KG100800 Pavir.1NG027500 Pavir.1KG351100 Pavir.3KG240100 Pavir.3NG128100 Pavir.2NG015900 Pavir.3KG436900 Pavir.9NG314800 Pavir.6KG138300 Pavir.6KG112800 Pavir.J500700 Pavir.3NG179900 Pavir.9NG701800 Pavir.6NG189900 Pavir.4NG005400 Pavir.4NG028100
Pavir.5KG735900 Pavir.7NG088900 Pavir.1KG366900 Pavir.9NG158300 Pavir.1NG238600 Pavir.1KG323900 Pavir.J461500 Pavir.6KG409900 Pavir.1NG479100 Pavir.4NG233100 Pavir.1NG017300 Pavir.2KG424000 Pavir.7KG380000 Pavir.2NG481400 Pavir.1KG261400 Pavir.1KG364700 Pavir.3KG340400 Pavir.6KG333900 Pavir.2KG515000 Pavir.1NG284600 Pavir.9NG569200 Pavir.3NG024900 Pavir.8NG286300 Pavir.1KG489000 Pavir.5NG060400
Pavir.6NG200800 Pavir.7KG200500 Pavir.5KG088500 Pavir.6KG401000 Pavir.6KG132300 Pavir.6NG213100 Pavir.6NG174300 Pavir.4NG028300 Pavir.3KG402100 Pavir.8NG191700 Pavir.9NG078900 Pavir.8KG230000 Pavir.5KG571800 Pavir.1NG049200 Pavir.5NG201100 Pavir.2NG606200 Pavir.J533400 Pavir.9KG314800 Pavir.2NG555500 Pavir.1KG241300 Pavir.J470600 Pavir.9NG654400 Pavir.7KG258500 Pavir.3NG186800 Pavir.5KG660900
Pavir.1KG409200 Pavir.J498000 Pavir.4NG221400 Pavir.9KG041700 Pavir.J061900 Pavir.J609800 Pavir.5KG239300 Pavir.5NG470700 Pavir.J387500 Pavir.9NG606300 Pavir.4NG277600 Pavir.6NG214700 Pavir.1KG057700 Pavir.9KG041800 Pavir.5NG260900 Pavir.3NG060400 Pavir.1NG008000 Pavir.8KG112400 Pavir.3NG311400 Pavir.9NG360900 Pavir.3KG013500 Pavir.2NG243400 Pavir.8KG126800 Pavir.5NG597800 Pavir.3KG292400
Pavir.2NG351000 Pavir.9NG419700 Pavir.3KG355000 Pavir.9NG095700 Pavir.1NG157800 Pavir.8KG084300 Pavir.8KG284300 Pavir.5NG360500 Pavir.4NG044200 Pavir.7KG330400 Pavir.J207700 Pavir.3NG264300 Pavir.1KG299800 Pavir.9KG349000 Pavir.1KG259600 Pavir.9KG198800 Pavir.6KG118200 Pavir.9NG489300 Pavir.4KG286300 Pavir.5KG099900 Pavir.2KG432300 Pavir.6NG040700 Pavir.3KG168200 Pavir.2KG381100 Pavir.8NG219000
Pavir.1KG349000 Pavir.5KG483400 Pavir.8KG088700 Pavir.5KG588700 Pavir.7KG191400 Pavir.9NG724100 Pavir.8KG045100 Pavir.4KG189800 Pavir.1KG543600 Pavir.1NG418900 Pavir.5KG180400 Pavir.1NG419600 Pavir.1NG424000 Pavir.9KG007900 Pavir.8KG252100 Pavir.9KG523600 Pavir.5NG520500 Pavir.2KG237800 Pavir.5KG473100 Pavir.4KG019500 Pavir.3NG321900 Pavir.9KG391000 Pavir.2NG483600 Pavir.4NG028500 Pavir.1NG499200
Pavir.3KG097100 Pavir.9NG195500 Pavir.8NG014900 Pavir.8NG128400 Pavir.2NG338800 Pavir.8KG331200 Pavir.4KG046300 Pavir.9NG505000 Pavir.9KG084700 Pavir.4NG256100 Pavir.3NG320100 Pavir.9NG015500 Pavir.7KG419800 Pavir.5KG285200 Pavir.3KG134300 Pavir.9NG803000 Pavir.5NG279300 Pavir.3KG059600 Pavir.1KG293300 Pavir.5KG289600 Pavir.8KG179400 Pavir.2NG485800 Pavir.1KG242100 Pavir.7KG364700 Pavir.2KG433200
Pavir.1KG050300 Pavir.5KG771500 Pavir.2KG044200 Pavir.9KG149000 Pavir.J642400 Pavir.8KG248700 Pavir.1KG133900 Pavir.7NG429000 Pavir.2KG544100 Pavir.8KG309000 Pavir.1NG540900 Pavir.9NG673200 Pavir.2NG206800 Pavir.6KG270800 Pavir.6NG091200 Pavir.9KG071100 Pavir.7KG325200 Pavir.2NG642300 Pavir.2NG125000 Pavir.4NG016200 Pavir.5KG546700 Pavir.3KG529400 Pavir.9KG010400 Pavir.7NG064300 Pavir.3NG021700
Pavir.J202100 Pavir.7NG406400 Pavir.6NG247600 Pavir.3KG303500 Pavir.5NG097900 Pavir.9NG763200 Pavir.1KG506900 Pavir.8NG056400 Pavir.5NG316300 Pavir.3NG017400 Pavir.5KG353000 Pavir.6NG273200 Pavir.3KG447300 Pavir.9NG429600 Pavir.5KG463000 Pavir.6NG302100 Pavir.1KG238600 Pavir.9NG069700 Pavir.2NG590600 Pavir.9KG233400 Pavir.3NG201800 Pavir.9KG258700 Pavir.2NG595900 Pavir.J652900 Pavir.8KG002400
Pavir.8NG237200 Pavir.8NG342500 Pavir.9NG348500 Pavir.1NG345000 Pavir.6KG386600 Pavir.6NG336500 Pavir.2KG199700 Pavir.7KG255800 Pavir.5NG432600 Pavir.2NG118300 Pavir.9NG657900 Pavir.4NG277300 Pavir.5KG634000 Pavir.1NG155400 Pavir.1KG543200 Pavir.2NG224700 Pavir.J492700 Pavir.3NG020100 Pavir.1NG279400 Pavir.1KG002300 Pavir.7KG135000 Pavir.9NG194000 Pavir.2NG025600 Pavir.7KG371900 Pavir.J204300
Pavir.7NG439000 Pavir.5KG651700 Pavir.J290600 Pavir.5KG051700 Pavir.3KG395000 Pavir.8KG252700 Pavir.5KG336600 Pavir.J065500 Pavir.7KG379800 Pavir.4KG369900 Pavir.2KG280000 Pavir.1KG140100 Pavir.4KG094600 Pavir.9NG619300 Pavir.1NG052200 Pavir.2KG547700 Pavir.1KG275300 Pavir.9KG610600 Pavir.2KG290300 Pavir.8NG098500 Pavir.5KG725700 Pavir.J070700 Pavir.2NG275600 Pavir.2NG632600 Pavir.2NG373600
Pavir.3NG249600 Pavir.9NG152500 Pavir.9NG072500 Pavir.8NG115400 Pavir.9KG235100 Pavir.J483700 Pavir.7KG245500 Pavir.9KG625400 Pavir.9KG506600 Pavir.2NG023700 Pavir.7NG391300 Pavir.9NG255200 Pavir.1KG060900 Pavir.5KG015900 Pavir.6KG227000 Pavir.5NG213300 Pavir.6KG380600 Pavir.4NG016000 Pavir.3KG178400 Pavir.7NG138700 Pavir.3NG261700 Pavir.6KG382900 Pavir.2KG103500 Pavir.9NG537100 Pavir.2NG398000
Pavir.2NG340800 Pavir.8NG192000 Pavir.9KG656000 Pavir.5KG276800 Pavir.J205800 Pavir.5KG736200 Pavir.9NG648100 Pavir.9KG009500 Pavir.4NG057500 Pavir.6NG147700 Pavir.1NG132100 Pavir.5KG568000 Pavir.2KG473200 Pavir.3NG293900 Pavir.4NG258100 Pavir.1KG037800 Pavir.3NG146600 Pavir.8NG172600 Pavir.2KG016600 Pavir.3KG063200 Pavir.3NG246100 Pavir.7NG088100 Pavir.8NG090200 Pavir.J388000 Pavir.5NG423300
